Sphingolipid metabolism in Scytalopus superciliaris

Class: Lipid metabolism. Proteins placed by automatic annotation (unreviewed entries).

Member: sphingomyelin phosphodiesterase (EC 3.1.4.12). Genes: Smpd3 (SCYSUP_R00634, A0A7L1Y929)
  a sphingomyelin + H2O = phosphocholine + an N-acylsphing-4-enine + H(+) [RHEA:19253]
  an N-(acyl)-sphingosylphosphocholine + H2O = an N-acyl-sphingoid base + phosphocholine + H(+) [RHEA:45300]
  1-O-octadecyl-sn-glycero-3-phosphocholine + H2O = 1-O-octadecyl-sn-glycerol + phosphocholine + H(+) [RHEA:39923]
  a sphingosylphosphocholine + H2O = a sphingoid base + phosphocholine + H(+) [RHEA:45296]
  1-hexadecanoyl-sn-glycero-3-phosphocholine + H2O = 1-hexadecanoyl-sn-glycerol + phosphocholine + H(+) [RHEA:41119]
  N-(hexadecanoyl)-sphing-4-enine-1-phosphocholine + H2O = N-hexadecanoylsphing-4-enine + phosphocholine + H(+) [RHEA:45644]
  N-(tetracosanoyl)-sphing-4-enine-1-phosphocholine + H2O = N-tetracosanoyl-sphing-4-enine + phosphocholine + H(+) [RHEA:45324]
  N-(15Z-tetracosenoyl)sphing-4-enine-1-phosphocholine + H2O = N-(15Z-tetracosenoyl)-sphing-4-enine + phosphocholine + H(+) [RHEA:45320]
Member: ceramidase (EC 3.5.1.23). Genes: Acer3 (SCYSUP_R08338, A0A7L1Y856), Acer2 (SCYSUP_R07364, A0A7L1YC36)
  an N-acylsphing-4-enine + H2O = sphing-4-enine + a fatty acid [RHEA:20856]
  N-(9Z-octadecenoyl)-sphing-4-enine + H2O = sphing-4-enine + (9Z)-octadecenoate [RHEA:41299]
  an N-acylsphinganine + H2O = sphinganine + a fatty acid [RHEA:33551]
Member. Genes: Cers4_0 (SCYSUP_R13545, A0A7L1Y251), Cers4_1 (SCYSUP_R13548, A0A7L1Y645), Cers6 (SCYSUP_R03045, A0A7L1YXC9), Cers1 (SCYSUP_R08724, A0A7L1YYV5), Cers5 (SCYSUP_R10959, A0A7L1Z5S2)
  sphinganine + octadecanoyl-CoA = N-(octadecanoyl)-sphinganine + CoA + H(+) [RHEA:36547]
Member. Genes: Ugcg (SCYSUP_R02781, A0A7L1YDH2)
  UDP-alpha-D-xylose + an N-acylsphing-4-enine = a beta-D-xylosyl-(1<->1')-N-acylsphing-4-enine + UDP + H(+) [RHEA:70243]
  N-(9Z-octadecenoyl)-sphing-4-enine + UDP-alpha-D-xylose = beta-D-xylosyl-(1<->1')-N-(9Z-octadecenoyl)-sphing-4-enine + UDP + H(+) [RHEA:70247]
Other members. Genes: Sptssb_1 (SCYSUP_R02335, A0A7L1YCD8), Sptssb_0 (SCYSUP_R01128, A0A7L1YF22)
